EMBL GEMs Mycobacterium saskatchewanense DSM 44616: Glycine and Serine Metabolism
Organism: Mycobacterium saskatchewanense DSM 44616
8 reactions and 13 genes.
The model file names no subsystems; reactions are grouped by the subsystem or pathway that their identifiers have in BiGG, VMH, KEGG or MetaCyc, so a group may be only a fragment of its pathway.

- NADP+ + D-Serine <=> 2-Aminomalonate semialdehyde + H+ + NADPH in the cytosol. D-serine dehydrogenase, encoded by G6N56_RS20840 [WP_085258715_1].
- NADP+ + L-Serine <=> 2-Aminomalonate semialdehyde + H+ + NADPH in the cytosol. L-serine dehydrogenase (EC 1.1.1.276), encoded by G6N56_RS20840 [WP_085258715_1] or G6N56_RS21250 [WP_085258786_1].
- ATP + (R)-Glycerate => D-Glycerate 2-phosphate + ADP + H+ in the cytosol. Glycerate kinase (EC 2.7.1.31), encoded by G6N56_RS24480 [WP_085257911_1].
- 3-Phospho-D-glycerate + NAD+ => 3-Phosphohydroxypyruvate + H+ + NADH in the cytosol. Phosphoglycerate dehydrogenase (EC 1.1.1.95), encoded by G6N56_RS22580 [WP_085253992_1] or serA [WP_085256180_1] or WP_085258160.1.
- 3-Phosphohydroxypyruvate + L-Glutamate => 2-Oxoglutarate + O-Phospho-L-serine in the cytosol. Phosphoserine transaminase (EC 2.6.1.52), encoded by serC [WP_085256084_1].
- H2O + O-Phospho-L-serine => Phosphate + L-Serine in the cytosol. Phosphoserine phosphatase (L-serine) (EC 3.1.3.3), encoded by serB [WP_085253851_1] or WP_085256942.1 or WP_085258622.1 or G6N56_RS20970 [WP_085258693_1].
- L-Serine + 5,6,7,8-Tetrahydrofolate <=> Glycine + H2O + 5,10-Methylenetetrahydrofolate in the cytosol. Glycine hydroxymethyltransferase, reversible (EC 2.1.2.1), encoded by glyA [WP_085256469_1].
- NAD+ + L-Threonine => L-2-Amino-3-oxobutanoate + H+ + NADH in the cytosol. L-threonine dehydrogenase (EC 1.1.1.103), encoded by G6N56_RS04390 [WP_085257393_1].

Genes: G6N56_RS20840, glyA, G6N56_RS24480, G6N56_RS21250, G6N56_RS22580, serA, WP_085258160.1, serC, serB, WP_085256942.1, WP_085258622.1, G6N56_RS20970, G6N56_RS04390